Organism: Elaeis guineensis
Source: MapMan bin assignment (PLAZA 5.0)

Genes assigned to this bin (3):
- p5.00_sc00050_p0091
- p5.00_sc00438_p0003
- p5.00_sc00438_p0004

MapMan bin: RNA processing > pre-mRNA splicing > U12-type-intron-specific minor spliceosome > U11 small nuclear ribonucleoprotein particle (snRNP) > protein factor (U11-59K)
Identifier: 16.2.4.1.3
Parent bin: RNA processing > pre-mRNA splicing > U12-type-intron-specific minor spliceosome > U11 small nuclear ribonucleoprotein particle (snRNP)
